MapMan bin: RNA biosynthesis > RNA polymerase II-dependent transcription > transcription co-activation > MEDIATOR complex > head module > component MED11
Species: Oryza sativa Kitaake
Database: MapMan bin assignment (PLAZA 5.0)
Identifier: 15.3.4.4.1.3
Parent bin: RNA biosynthesis > RNA polymerase II-dependent transcription > transcription co-activation > MEDIATOR complex > head module

Genes assigned to this bin (2):
- OsKitaake02g069700
- OsKitaake02g319300
